Glycerol degradation via glycerol kinase pathway in Mycolicibacterium elephantis DSM 44368

Class: Polyol metabolism. Proteins placed by automatic annotation (unreviewed entries).

Sub-pathway: sn-glycerol 3-phosphate from glycerol
Step 1 of 1: glycerol kinase (EC 2.7.1.30). Genes: glpK (MELE44368_15530, A0A439DW89)
  glycerol + ATP = sn-glycerol 3-phosphate + ADP + H(+) [RHEA:21644]
